One subsystem of EMBL GEMs Marinobacter daepoensis DSM 16072, a genome-scale metabolic model of Marinobacter daepoensis DSM 16072: 21 reactions and 18 genes.
The model file names no subsystems; reactions are grouped by the subsystem or pathway that their identifiers have in BiGG, VMH, KEGG or MetaCyc, so a group may be only a fragment of its pathway.

1. 3-hydroxyisobutyryl-CoA hydrolase, EC 3.1.2.4
   H2O + (S)-3-Hydroxyisobutyryl-CoA → CoA + H+ + 3-Hydroxy-2-methylpropanoate  (cytosol)

2. 3-hydroxyisobutyrate dehydrogenase, EC 1.1.1.35
   NAD+ + 3-Hydroxy-2-methylpropanoate → H+ + NADH + (S)-Methylmalonate semialdehyde  (cytosol)
   Genes: WP_029652261.1

3. Acyl CoA dehydrogenase  isobutyryl CoA, EC 1.3.99.2
   O2 + 2 Isobutyryl-CoA → 2 H2O + 2 2-Methylprop-2-enoyl-CoA  (cytosol)
   Genes: WP_029653612.1

4. Dihydroxy-acid dehydratase (2,3-dihydroxy-3-methylbutanoate), EC 4.2.1.9
   (R)-2,3-Dihydroxy-3-methylbutanoate → 3-Methyl-2-oxobutanoate + H2O  (cytosol)
   Genes: WP_029652982.1 or WP_029655355.1

5. 2-isopropylmalate synthase, EC 2.3.3.13
   3-Methyl-2-oxobutanoate + Acetyl-CoA + H2O → 3-Carboxy-3-hydroxy-4-methylpentanoate + CoA + H+  (cytosol)
   Genes: WP_029652928.1 or WP_029653813.1

6. 2-isopropylmalate hydratase, EC 4.2.1.33
   2-Isopropylmaleate + H2O ⇌ 3-Carboxy-3-hydroxy-4-methylpentanoate  (cytosol)
   Genes: WP_029653371.1 and WP_029653372.1

7. Valine dehydrogenase, EC 1.4.1.23, 1.4.1.9
   H2O + NAD+ + L-Valine ⇌ 3-Methyl-2-oxobutanoate + H+ + NADH + Ammonium  (cytosol)
   Genes: WP_029652696.1

8. Valine transaminase, EC 2.6.1.6
   2-Oxoglutarate + L-Valine ⇌ 3-Methyl-2-oxobutanoate + L-Glutamate  (cytosol)
   Genes: WP_029655298.1

9. Valine-pyruvate aminotransferase, EC 2.6.1.66
   3-Methyl-2-oxobutanoate + L-Alanine → Pyruvate + L-Valine  (cytosol)
   Genes: WP_029655391.1

10. 2-aceto-2-hydroxybutanoate synthase, EC 2.2.1.6
   2-Oxobutanoate + H+ + Pyruvate → (S)-2-Aceto-2-hydroxybutanoate + CO2  (cytosol)
   Genes: WP_008170692.1 and WP_029655193.1

11. Ketol-acid reductoisomerase (2-Acetolactate), EC 1.1.1.86
   (S)-2-Aceto-2-hydroxybutanoate + H+ + NADPH ⇌ (R)-2,3-Dihydroxy-3-methylpentanoate + NADP+  (cytosol)
   Genes: WP_029655192.1

12. Dihydroxy-acid dehydratase (2,3-dihydroxy-3-methylpentanoate), EC 4.2.1.9
   (R)-2,3-Dihydroxy-3-methylpentanoate → (S)-3-Methyl-2-oxopentanoate + H2O  (cytosol)
   Genes: WP_029652982.1 or WP_029655355.1

13. Isoleucine transaminase, EC 2.6.1.42
   2-Oxoglutarate + L-Isoleucine ⇌ (S)-3-Methyl-2-oxopentanoate + L-Glutamate  (cytosol)
   Genes: WP_029655298.1

14. Leucine transaminase (irreversible), EC 2.6.1.67
   4-Methyl-2-oxopentanoate + L-Glutamate → 2-Oxoglutarate + L-Leucine  (cytosol)
   Genes: WP_029655298.1

15. L leucine dehydrogenase, EC 1.4.1.9
   H2O + L-Leucine + NAD+ ⇌ 4-Methyl-2-oxopentanoate + H+ + NADH + Ammonium  (cytosol)
   Genes: WP_029652696.1

16. Acetolactate synthase, EC 2.2.1.6
   H+ + 2 Pyruvate → (S)-2-Acetolactate + CO2  (cytosol)
   Genes: (WP_008170692.1 and WP_029655193.1) or (WP_029655497.1 and WP_029655498.1)

17. Ketol-acid reductoisomerase (2,3-dihydroxy-3-methylbutanoate), EC 1.1.1.86
   (R)-2,3-Dihydroxy-3-methylbutanoate + NADP+ ⇌ (S)-2-Acetolactate + H+ + NADPH  (cytosol)
   Genes: WP_029655192.1

18. 3-isopropylmalate dehydrogenase, EC 1.1.1.85
   3-Carboxy-2-hydroxy-4-methylpentanoate + NAD+ → 3-Carboxy-4-methyl-2-oxopentanoate + H+ + NADH  (cytosol)
   Genes: WP_029653373.1

19. 2-Oxo-4-methyl-3-carboxypentanoate decarboxylation, EC 1.1.1.85
   3-Carboxy-4-methyl-2-oxopentanoate + H+ → 4-Methyl-2-oxopentanoate + CO2  (cytosol)
   Genes: none (spontaneous)

20. 3-isopropylmalate dehydratase, EC 4.2.1.33
   3-Carboxy-2-hydroxy-4-methylpentanoate ⇌ 2-Isopropylmaleate + H2O  (cytosol)
   Genes: WP_029653371.1 and WP_029653372.1

21. L-threonine deaminase, EC 4.3.1.19
   L-Threonine → 2-Oxobutanoate + Ammonium  (cytosol)
   Genes: WP_029654759.1

Genes: WP_008170692.1, WP_029655193.1, WP_029655497.1, WP_029655498.1, WP_029653612.1, WP_029652982.1, WP_029655355.1, WP_029652261.1, WP_029655298.1, WP_029653373.1, WP_029653371.1, WP_029653372.1, WP_029652928.1, WP_029653813.1, WP_029655192.1, WP_029652696.1, WP_029654759.1, WP_029655391.1

Subsystem: Valine, leucine, and isoleucine metabolism